Organism: Pomatorhinus ruficollis. Proteins placed by automatic annotation (unreviewed entries).

Member: aldose 1-epimerase (EC 5.1.3.3). Genes: Galm (PORRUF_R09149, A0A7L4J993)
  alpha-D-glucose = beta-D-glucose [RHEA:10264]
  alpha-D-galactose = beta-D-galactose [RHEA:28675]
Member: UDP-glucose--hexose-1-phosphate uridylyltransferase (EC 2.7.7.12). Genes: Galt (PORRUF_R05173, A0A7L4IZH9)
  alpha-D-galactose 1-phosphate + UDP-alpha-D-glucose = alpha-D-glucose 1-phosphate + UDP-alpha-D-galactose [RHEA:13989]
Member: UDP-glucose 4-epimerase (EC 5.1.3.2); UDP-N-acetylglucosamine 4-epimerase (EC 5.1.3.7). Genes: Gale (PORRUF_R04925, A0A7L4J6N4)
  UDP-alpha-D-glucose = UDP-alpha-D-galactose [RHEA:22168]
  UDP-N-acetyl-alpha-D-glucosamine = UDP-N-acetyl-alpha-D-galactosamine [RHEA:20517]

Pathway: galactose metabolism (carbohydrate metabolism) in Pomatorhinus ruficollis.
